Glycogen biosynthesis in Actinomadura hallensis

Class: Glycan biosynthesis. Proteins placed by automatic annotation (unreviewed entries).

Member: maltokinase (EC 2.7.1.175). Genes: FHX41_2292 (A0A543IDK3), FHX41_4368 (A0A543IJ79)
  D-maltose + ATP = alpha-maltose 1-phosphate + ADP + H(+) [RHEA:31915]
Other members. Genes: glgB (FHX41_4371, A0A543IJA0)
